# Folate transport and metabolism - Aerophototrophica crusticola
KEGG pathway acru04981
Organism: Aerophototrophica crusticola (Prokaryotes > Bacteria > Alphaproteobacteria > Aerophototrophica)
The steps and any description are KEGG's general ones. This genome's genes are matched to them by orthology.
Only part of this genome's gene assignments is listed here.
Class: Organismal Systems > Digestive system

Genes
- metH (HHL28_01795): 5-methyltetrahydrofolate--homocysteine methyltransferase [K00548; EC 2.1.1.13]
